Organism: Saccharomyces cerevisiae S288C

Components:
HHF1 (Histone H4, UniProt P02309)
TOP2 (DNA topoisomerase 2, UniProt P06786)
PWP1 (Periodic tryptophan protein 1, UniProt P21304)
NHP2 (H/ACA ribonucleoprotein complex subunit NHP2, UniProt P32495)
LOC1 (60S ribosomal subunit assembly/export protein LOC1, UniProt P43586)
HHO1 (Histone H1, UniProt P53551)
HMO1 (High mobility group protein 1, UniProt Q03973)
YRA1 (RNA annealing protein YRA1, UniProt Q12159)

Evidence: machine learning method evidence used in automatic assertion (ECO:0008004)

Complex: Predicted complex HHF1-HHO1-HMO1-LOC1 and others
Complex Portal accession: CPX-27644